1-deoxy-D-xylulose 5-phosphate biosynthesis in Deinococcus proteolyticus MRP

Class: Metabolic intermediate biosynthesis. Proteins placed by automatic annotation (unreviewed entries).

Sub-pathway: 1-deoxy-D-xylulose 5-phosphate from D-glyceraldehyde 3-phosphate and pyruvate
Step 1 of 1: 1-deoxy-D-xylulose-5-phosphate synthase (EC 2.2.1.7). Genes: dxs (Deipr_1194, F0RNL9)
  D-glyceraldehyde 3-phosphate + pyruvate + H(+) = 1-deoxy-D-xylulose 5-phosphate + CO2 [RHEA:12605]
